Organism: Oryza brachyantha
Source: MapMan bin assignment (PLAZA 5.0)

Genes assigned to this bin (1):
- LOC102717124 (DExH-box ATP-dependent RNA helicase DExH11)

MapMan bin: RNA processing > RNA surveillance > exosome complex > associated co-factor activities > SUPERKILLER (SKI) regulation complex > RNA helicase component SKI2
Identifier: 16.4.1.2.6.1
Parent bin: RNA processing > RNA surveillance > exosome complex > associated co-factor activities > SUPERKILLER (SKI) regulation complex
